FMN biosynthesis in Stieleria varia

Class: Cofactor biosynthesis. Proteins placed by automatic annotation (unreviewed entries).

Sub-pathway: FMN from riboflavin (ATP route)
Step 1 of 1: riboflavin kinase (EC 2.7.1.26); FAD synthase (EC 2.7.7.2). Genes: ribF (Pla52n_41290, A0A5C6AM76)
  riboflavin + ATP = FMN + ADP + H(+) [RHEA:14357]
  FMN + ATP + H(+) = FAD + diphosphate [RHEA:17237]
